Sulfur metabolism in Eggerthella lenta C592
Subsystem of AGORA2 Eggerthella lenta C592, a genome-scale metabolic model of Eggerthella lenta C592, version 2.01. It holds 3 reactions and 8 genes.

1. S-Methyl-3-phospho-1-thio-D-glycerate phosphohydrolase (MPTGPH)
   Water + S-Methyl-3-phospho-1-thio-D-glycerate <=> proton + S-Methyl-1-thio-D-glycerate + hydrogenphosphate  (cytosol)
   Genes: Eggerthella_lenta_C592.CDS.151 or Eggerthella_lenta_C592.CDS.151_CDS

2. Thioredoxin reductase (EC 1.8.1.9) (TRDRr)
   proton + Nicotinamide adenine dinucleotide phosphate - reduced + Oxidized thioredoxin <=> Nicotinamide adenine dinucleotide phosphate + Reduced thioredoxin  (cytosol)
   Genes: Eggerthella_lenta_C592.CDS.1400 or Eggerthella_lenta_C592.CDS.1400_CDS

3. Thiosulfate thiol sulfurtransferase (TSULST)
   2 Reduced glutathione + thiosulfate(2-) <=> Oxidized glutathione + Hydrogen sulfide + Sulfite  (cytosol)
   Genes: Eggerthella_lenta_C592.CDS.1916_CDS or Eggerthella_lenta_C592.CDS.1916 or Eggerthella_lenta_C592.CDS.1582_CDS or Eggerthella_lenta_C592.CDS.1582